(1,4)-β-D-xylan degradation

Organism: Thellungiella parvula
Source: TparvulaCyc enzyme list, placed on PMN pathways by enzyme name (computationally predicted pathway/genome database)

Reactions in order:
1. a (1→4)-β-D-xylan + n H2O => n (1->4)-β-D-xylan oligosaccharide (EC 3.2.1.8; 3.2.1.8-RXN)
   enzyme: endo-1,4-beta-xylanase, encoded by TP3G15280, TP3G27790, TP1G08700, TP2G05190, TP7G31550, TP7G31560, TP7G31570, TP7G37130, TP2G23390, TP6G10020, TP_UN0939_001
2. a (1->4)-β-D-xylan oligosaccharide + n H2O => n β-D-xylopyranose (EC 3.2.1.37; 3.2.1.37-RXN)
   no enzyme is linked to this step in the database

Genes (11): TP3G15280, TP3G27790, TP1G08700, TP2G05190, TP7G31550, TP7G31560, TP7G31570, TP7G37130, TP2G23390, TP6G10020, TP_UN0939_001

Identifier: PWY-6717
Pathway class: Glycan Degradation; Xylan Degradation
Evidence in the reference record: computational

Summary (from the reference record of this pathway):
Xylan is found in the cell walls of plants and some green and red algae, and is the major constituent of hemicellulose. By far the more common type of xylan is a (1→4)-β-D-xylan, a linear polymer of β-D-xylopyranose residues linked by (1→4) glycosidic bonds. This polysaccharide backbone is often decorated by additional sugars, forming complex polymers such as arabinoxylan and glucuronoxylan. Arabinoxylans have been identified in wheat, rye, barley, oat, rice, sorghum, as well as in some other plants: pangola grass, bamboo shoots and rye grass. Glucuronoxylans and glucuronoarabinoxylans are located mainly in the secondary wall and function as an adhesive by forming covalent and non-covalent bonds with lignin, cellulose and other polymers essential to the integrity of the cell wall. Angiosperm (hardwood) glucuronoxylans also have a high rate of substitution (70–80%) by acetyl groups, at position 2 and/or 3 of the β-D-xylopyranosyl The degradation of cell wall is immensely important in industrial production as a supplement in animal feed, food and beverages, textiles, bleaching and production of biofuels. The main enzymes involved in xylan degradation are the xylanases. These enzymes are produced mainly by microorganisms that break down plant cell walls, but are also present in marine algae, protozoans, crustaceans, insects, snails and seeds of land plants [PMID 9118232]. The principle source of xylanases for the industry are filamentous fungi, since they secrete these enzymes into the medium and their xylanase levels are very high [PMID 15944805]. In recent years there has been a focus on xylanases from extremophiles that can withstand high temperatures and extreme pH found during industrial processes [PMID 21120468]. Due to the complex structure of xylan polymers, degradation requires a number of different types of enzymes working in tandem. These include endoxylanases (EC 3.2.1.8, endo-1,4-β-xylanase; EC 3.2.1.136, glucuronoarabinoxylan endo-1,4-β-xylanase), β-xylosidases (EC 3.2.1.156, oligosaccharide reducing-end xylanase; EC 3.2.1.37, xylan 1,4-β-xylosidase), ferulate esterases (EC 3.1.1.73), acetylxylan esterases (EC 3.1.1.72), α-glucuronidases (EC 3.2.1.139), arabinases (EC 3.2.1.99 and arabinofuranosidases (EC 3.2.1.55).
